3-hydroxyacyl-CoA dehydrogenase type-2 (HSD17B10, UniProt Q2TBG6)

Organism: Bos taurus
EC: 1.1.1.35; 1.1.1.51; 1.1.1.178
Copies in the complex: 4

Function:
Mitochondrial dehydrogenase that catalyzes the beta-oxidation at position 17 of androgens and estrogens and has 3-alpha-hydroxysteroid dehydrogenase activity with androsterone. Catalyzes the third step in the beta-oxidation of fatty acids. Carries out oxidative conversions of 7-alpha-OH and 7-beta-OH bile acids. Also exhibits 20-beta-OH and 21-OH dehydrogenase activities with C21 steroids. By interacting with intracellular amyloid-beta, it may contribute to the neuronal dysfunction associated with Alzheimer disease (AD). Essential for structural and functional integrity of mitochondria.

Reactions catalysed:
3-Hydroxydodecanoyl-CoA + NAD <=> 3-Oxododecanoyl-CoA + NADH + Hydrogen Ion
3-Hydroxydecanoyl-CoA + NAD <=> 3-Oxodecanoyl-CoA + Hydrogen Ion + NADH
3-Hydroxyoctanoyl-CoA + NAD <=> 3-Oxooctanoyl-CoA + Hydrogen Ion + NADH
3-Hydroxyhexanoyl-CoA + NAD <=> 3-Oxohexanoyl-CoA + NADH + Hydrogen Ion
3-Hydroxybutyryl-CoA + NAD => Acetoacetyl-CoA + NADH + Hydrogen Ion
2-Methyl-3-hydroxybutyryl-CoA + NAD <=> 2-Methylacetoacetyl-CoA + NADH